# Porphyrin metabolism - Usitatibacter palustris
KEGG pathway upl00860
Organism: Usitatibacter palustris (Prokaryotes > Bacteria > Betaproteobacteria > Usitatibacter)
Derived from the reference map by orthology, which does not show that the pathway is active here.
Class: Metabolism > Metabolism of cofactors and vitamins

Porphyrins are a group of chemical compounds with the backbone ring structure consisting of four linked pyrrole units. Metal complexes of porphyrins, as well as those of corrinoids with the one-carbon shorter ring structure, play important biological roles. They include iron-containing heme, magnesium-containing chlorophyll, nickel-containing coenzyme F430 and cobalt-containing cobamide (such as vitamin B12 coenzyme) as shown in this map.

Heme biosynthesis, plants and bacteria, glutamate => heme (module M00121, complete in this genome):
Step 1: L-Glutamate => L-Glutamyl-tRNA(Glu). tRNA(Glu) + L-Glutamate + ATP <=> L-Glutamyl-tRNA(Glu) + Diphosphate + AMP (R05578, EC 6.1.1.17). Catalysed by glutamyl-tRNA synthetase: gltX (DSM104440_01631).
Step 2: L-Glutamyl-tRNA(Glu) => (S)-4-Amino-5-oxopentanoate. L-Glutamyl-tRNA(Glu) + NADPH + H+ <=> (S)-4-Amino-5-oxopentanoate + tRNA(Glu) + NADP+ (R04109, EC 1.2.1.70). Catalysed by glutamyl-tRNA reductase: hemA (DSM104440_00392).
Step 3: (S)-4-Amino-5-oxopentanoate => 5-Aminolevulinate. 5-Aminolevulinate <=> (S)-4-Amino-5-oxopentanoate (R02272, EC 5.4.3.8). Catalysed by glutamate-1-semialdehyde 2,1-aminomutase: hemL (DSM104440_00033).
Step 4: 5-Aminolevulinate => Porphobilinogen. 2 5-Aminolevulinate <=> Porphobilinogen + 2 H2O (R00036, EC 4.2.1.24). Catalysed by porphobilinogen synthase: hemB (DSM104440_00029).
Step 5: Porphobilinogen => Hydroxymethylbilane. 4 Porphobilinogen + H2O <=> Hydroxymethylbilane + 4 Ammonia (R00084, EC 2.5.1.61). Catalysed by hydroxymethylbilane synthase: hemC (DSM104440_03731).
Step 6: Hydroxymethylbilane => Uroporphyrinogen III. Hydroxymethylbilane <=> Uroporphyrinogen III + H2O (R03165, EC 4.2.1.75). Catalysed by uroporphyrinogen-III synthase: DSM104440_03732.
Step 7: Uroporphyrinogen III => Coproporphyrinogen III. Uroporphyrinogen III <=> Coproporphyrinogen III + 4 CO2 (R03197, EC 4.1.1.37). Catalysed by uroporphyrinogen decarboxylase: hemE (DSM104440_03762).
Step 8: Coproporphyrinogen III => Protoporphyrinogen IX. Coproporphyrinogen III + Oxygen <=> Protoporphyrinogen IX + 2 CO2 + 2 H2O (R03220, EC 1.3.3.3). Catalysed by coproporphyrinogen III oxidase: hemF (DSM104440_00196). Alternatively: Coproporphyrinogen III + 2 S-Adenosyl-L-methionine <=> Protoporphyrinogen IX + 2 CO2 + 2 L-Methionine + 2 5'-Deoxyadenosine (R06895, EC 1.3.98.3). Catalysed by oxygen-independent coproporphyrinogen III oxidase: hemN (DSM104440_01034).
Step 9: Protoporphyrinogen IX => Protoporphyrin. Protoporphyrinogen IX + 3 Quinone <=> Protoporphyrin + 3 Hydroquinone (R09489, EC 1.3.5.3). Catalysed by menaquinone-dependent protoporphyrinogen oxidase: hemG (DSM104440_01023). Alternatively: Protoporphyrinogen IX + 3 Acceptor <=> Protoporphyrin + 3 Reduced acceptor (R12605, EC 1.3.99.-). Catalysed by protoporphyrinogen IX oxidase: DSM104440_03605.
Step 10: Protoporphyrin => Heme. Protoporphyrin + Fe2+ <=> Heme + 2 H+ (R00310, EC 4.98.1.1). Catalysed by protoporphyrin/coproporphyrin ferrochelatase: hemH (DSM104440_01509).

Further reactions:
* Uroporphyrinogen III => Precorrin 2. 2 S-Adenosyl-L-methionine + Uroporphyrinogen III <=> 2 S-Adenosyl-L-homocysteine + Precorrin 2 (R03194, EC 2.1.1.107). Catalysed by uroporphyrin-III C-methyltransferase: sumT_1 (DSM104440_00836), sumT_2 (DSM104440_02421); uroporphyrin-III C-methyltransferase: DSM104440_03733.
* Sirohydrochlorin => Cobalt-sirohydrochlorin. Sirohydrochlorin + Cobalt ion <=> Cobalt-sirohydrochlorin + 2 H+ (R05807, EC 4.99.1.3). Catalysed by sirohydrochlorin cobaltochelatase: sirB (DSM104440_00801).
* Cob(II)yrinate a,c diamide => Adenosyl cobyrinate a,c diamide. 2 ATP + 2 Cob(II)yrinate a,c diamide + [Reduced NADPH---hemoprotein reductase] <=> 2 Triphosphate + 2 Adenosyl cobyrinate a,c diamide + [Oxidized NADPH---hemoprotein reductase] (R12184, EC 2.5.1.17). Catalysed by cob(I)alamin adenosyltransferase: cobO (DSM104440_02536).
* Adenosyl cobyrinate hexaamide => Adenosyl cobinamide. ATP + Adenosyl cobyrinate hexaamide + (R)-1-Aminopropan-2-ol <=> ADP + Orthophosphate + Adenosyl cobinamide (R07302, EC 6.3.1.10). Catalysed by adenosylcobinamide-phosphate synthase: cbiB (DSM104440_01324).
* Adenosyl cobyrinate hexaamide => Adenosyl cobinamide phosphate. Adenosyl cobyrinate hexaamide + D-1-Aminopropan-2-ol O-phosphate + ATP <=> Adenosyl cobinamide phosphate + ADP + Orthophosphate (R06529, EC 6.3.1.10). Catalysed by adenosylcobinamide-phosphate synthase: cbiB.
* Coproporphyrin III => Fe-coproporphyrin III. Fe-coproporphyrin III + 2 H+ <=> Coproporphyrin III + Fe2+ (R11329, EC 4.99.1.9). Catalysed by protoporphyrin/coproporphyrin ferrochelatase: hemH.
* Fe-coproporphyrin III => Heme. Fe-coproporphyrin III + 2 S-Adenosyl-L-methionine <=> Heme + 2 CO2 + 2 5'-Deoxyadenosine + 2 L-Methionine (R12002, EC 1.3.98.6). Catalysed by AdoMet-dependent heme synthase: pqqE_2 (DSM104440_02436).
* Cob(I)yrinate a,c diamide => Adenosyl cobyrinate a,c diamide. Cob(I)yrinate a,c diamide + ATP <=> Adenosyl cobyrinate a,c diamide + Triphosphate (R05220, EC 2.5.1.17). Catalysed by cob(I)alamin adenosyltransferase: cobO.
* Uroporphyrinogen I => Coproporphyrinogen I. Uroporphyrinogen I <=> Coproporphyrinogen I + 4 CO2 (R04972, EC 4.1.1.37). Catalysed by uroporphyrinogen decarboxylase: hemE.
* Fe2+ => Fe3+. Oxygen + 4 Fe2+ + 4 H+ <=> 4 Fe3+ + 2 H2O (R00078, EC 1.16.3.1). Catalysed by bacterioferritin: DSM104440_00577, bfr (DSM104440_01977).
* Heme => Heme O. Heme + H2O + trans,trans-Farnesyl diphosphate <=> Heme O + Diphosphate (R07411, EC 2.5.1.141). Catalysed by heme o synthase: ctaB_1 (DSM104440_00410), ctaB_2 (DSM104440_01049).
* Heme O => Heme A. Heme O + H2O + 2 Acceptor <=> Heme A + 2 Reduced acceptor (R07412, EC 1.17.99.9). Catalysed by heme a synthase: ctaA (DSM104440_01119).
* Cob(I)alamin => Cobamide coenzyme. ATP + Cob(I)alamin <=> Triphosphate + Cobamide coenzyme (R01492, EC 2.5.1.17). Catalysed by cob(I)alamin adenosyltransferase: cobO.
* Cobinamide => Adenosyl cobinamide. ATP + Cobinamide <=> Triphosphate + Adenosyl cobinamide (R07268, EC 2.5.1.17). Catalysed by cob(I)alamin adenosyltransferase: cobO.

Modules complete in this genome:
* Heme biosynthesis, plants and bacteria, glutamate => heme (M00121)
